RNA polymerase in Haliscomenobacter hydrossis DSM 1100

Genome GCF_000212735.1 (Bacteroidota); 6 of 16 orthologous groups present.

- RpoA, DNA-directed RNA polymerase, alpha subunit/40 kD subunit (COG0202): HALHY_RS23900 (WP_013767140.1, 332 aa)
- RpoB, DNA-directed RNA polymerase, beta subunit/140 kD subunit (COG0085): HALHY_RS22945 (WP_013766951.1, 1273 aa)
- RpoC, DNA-directed RNA polymerase, beta' subunit/160 kD subunit (COG0086): HALHY_RS22950 (WP_013766952.1, 1433 aa)
- RpoD, DNA-directed RNA polymerase, sigma subunit (sigma70/sigma32) (COG0568): HALHY_RS23675 (WP_013767096.1, 289 aa), HALHY_RS27745 (WP_013767898.1, 288 aa)
- RpoE, DNA-directed RNA polymerase specialized sigma subunit, sigma24 family (COG1595): HALHY_RS00015 (WP_013762481.1, 171 aa), HALHY_RS00400 (WP_044234396.1, 190 aa), HALHY_RS00425 (WP_013762562.1, 199 aa), HALHY_RS02295 (WP_013762928.1, 184 aa), HALHY_RS02965 (WP_013763069.1, 181 aa), HALHY_RS03165 (WP_013763109.1, 203 aa), HALHY_RS04765 (WP_013763407.1, 193 aa), HALHY_RS04780 (WP_013763410.1, 168 aa), HALHY_RS05275 (WP_013763501.1, 189 aa), HALHY_RS07685 (WP_013763976.1, 183 aa), HALHY_RS07860 (WP_013764008.1, 192 aa), HALHY_RS08470 (WP_013764128.1, 179 aa), HALHY_RS10065 (WP_013764440.1, 205 aa), HALHY_RS10105 (WP_013764448.1, 191 aa), HALHY_RS11570 (WP_013764730.1, 267 aa), HALHY_RS11605 (WP_013764736.1, 197 aa), HALHY_RS11740 (WP_013764763.1, 194 aa), HALHY_RS13455 (WP_013765091.1, 184 aa), HALHY_RS13635 (WP_013765127.1, 193 aa), HALHY_RS13685 (WP_013765137.1, 183 aa), HALHY_RS14780 (WP_013765346.1, 191 aa), HALHY_RS15560 (WP_013765497.1, 183 aa), HALHY_RS15730 (WP_052324472.1, 212 aa), HALHY_RS16070 (WP_013765596.1, 163 aa), HALHY_RS16305 (WP_013765644.1, 177 aa), HALHY_RS16830 (WP_013765749.1, 183 aa), HALHY_RS16895 (WP_013765762.1, 189 aa), HALHY_RS17245 (WP_013765826.1, 185 aa), HALHY_RS17735 (WP_013765925.1, 176 aa), HALHY_RS17765 (WP_044233849.1, 202 aa), HALHY_RS17930 (WP_013765963.1, 194 aa), HALHY_RS18360 (WP_013766046.1, 196 aa), HALHY_RS18475 (WP_013766068.1, 188 aa), HALHY_RS19905 (WP_148270384.1, 188 aa), HALHY_RS20005 (WP_169315706.1, 188 aa), HALHY_RS21785 (WP_013766727.1, 174 aa), HALHY_RS22090 (WP_013766788.1, 202 aa), HALHY_RS22535 (WP_013766875.1, 193 aa), HALHY_RS22800 (WP_013766929.1, 182 aa), HALHY_RS23130 (WP_013766987.1, 194 aa), HALHY_RS24155 (WP_013767190.1, 184 aa), HALHY_RS24285 (WP_013767215.1, 181 aa), HALHY_RS25110 (WP_013767376.1, 200 aa), HALHY_RS26965 (WP_013767743.1, 187 aa), HALHY_RS27130 (WP_013767776.1, 187 aa), HALHY_RS27560 (WP_013767858.1, 179 aa), HALHY_RS27995 (WP_044234215.1, 204 aa), HALHY_RS28200 (WP_013767988.1, 188 aa), HALHY_RS28440 (WP_013768038.1, 174 aa), HALHY_RS29960 (WP_013768338.1, 190 aa), HALHY_RS30395 (WP_013768417.1, 186 aa), HALHY_RS30560 (WP_272868013.1, 105 aa), HALHY_RS32025 (WP_013768734.1, 177 aa), HALHY_RS32805 (WP_013768883.1, 180 aa), HALHY_RS33510 (WP_013769033.1, 180 aa), HALHY_RS33950 (WP_013769122.1, 193 aa), HALHY_RS34235 (WP_013769176.1, 277 aa)
- RpoN, DNA-directed RNA polymerase specialized sigma subunit, sigma54 homolog (COG1508): HALHY_RS08125 (WP_044234747.1, 484 aa), HALHY_RS13030 (WP_013765007.1, 517 aa)
Not found in this genome: RpoE (COG3343), RpoEps (COG5503), RpoF (COG1460), RpoZ (COG1758), FliA (COG1191), RPB5 (COG2012), RPB7 (COG1095), RPB9 (COG1594), RPB11 (COG1761), RPC10 (COG1996)
